One subsystem of Path2Models BMID000000140639, a genome-scale metabolic model of Entamoeba dispar (strain ATCC PRA-260 / SAW760): 24 reactions and 21 genes.
The model assigns no subsystems; reactions are grouped by the KEGG pathway of their KEGG reaction, so a group may be only a fragment of its pathway. Arrows are two-way because the pipeline did not curate directions.

- UDP-D-glucose(2-) <=> UDP-alpha-D-galactose in the intracellular. UDP-glucose 4-epimerase (EC 5.1.3.2), encoded by EDI_211990. KEGG R00291.
- H(+) + alpha-D-galactose 1-phosphate(2-) + ADP <=> ATP + D-galactopyranose in the intracellular. ATP:D-galactose 1-phosphotransferase (EC 2.7.1.6), encoded by EDI_145950. KEGG R01092.
- H(+) + CoA + N-acetyl-D-glucosamine 6-phosphate <=> acetyl-CoA(4-) + 2-ammonio-2-deoxy-D-glucopyranose 6-phosphate(1-) in the intracellular. acetyl-CoA:D-glucosamine-6-phosphate N-acetyltransferase (EC 2.3.1.4), encoded by EDI_272940. KEGG R02058.
- L-glutamine zwitterion + beta-D-fructofuranose 6-phosphate(2-) <=> 2-ammonio-2-deoxy-D-glucopyranose 6-phosphate(1-) + L-glutamate in the intracellular. L-glutamine:D-fructose-6-phosphate isomerase (deaminating) (EC 2.6.1.16), encoded by EDI_229950 or EDI_063870. KEGG R00768.
- H2O + 2-ammonio-2-deoxy-D-glucopyranose 6-phosphate(1-) <=> NH4(+) + beta-D-fructofuranose 6-phosphate(2-) in the intracellular. D-glucosamine-6-phosphate aminohydrolase (ketol isomerizing) (EC 3.5.99.6), encoded by EDI_063870 or EDI_229950. KEGG R00765.
- beta-D-fructofuranose 6-phosphate(2-) <=> alpha-D-glucose 6-phosphate(2-) in the intracellular. alpha-D-Glucose 6-phosphate ketol-isomerase (EC 5.3.1.9), encoded by EDI_343710. KEGG R02740.
- alpha-D-glucose 6-phosphate(2-) <=> alpha-D-glucose 1-phosphate(2-) in the intracellular. alpha-D-Glucose 1-phosphate 1,6-phosphomutase (EC 5.4.2.10, 5.4.2.2, 5.4.2.5, 5.4.2.6, 5.4.2.8), encoded by EDI_174890 or EDI_320690. KEGG R00959.
- H(+) + diphosphate(3-) + UDP-D-glucose(2-) <=> H(+) + UTP (3-) + alpha-D-glucose 1-phosphate(2-) in the intracellular. UTP:alpha-D-glucose-1-phosphate uridylyltransferase (EC 2.7.7.9), encoded by EDI_026840. KEGG R00289.
- H(+) + diphosphate(3-) + UDP-N-acetyl-alpha-D-glucosamine(2-) <=> H(+) + UTP (3-) + N-acetyl-alpha-D-glucosamine 1-phosphate(2-) in the intracellular. UTP:N-acetyl-alpha-D-glucosamine-1-phosphate uridylyltransferase (EC 2.7.7.23), encoded by EDI_308630. KEGG R00416.
- H(+) + alpha-D-glucose 6-phosphate(2-) + ADP <=> ATP + alpha-D-glucose in the intracellular. ATP:alpha-D-glucose 6-phosphotransferase (EC 2.7.1.1, 2.7.1.2), encoded by EDI_295250. KEGG R01786.
- an oligophosphate + alpha-D-glucose <=> an oligophosphate + alpha-D-glucose 6-phosphate(2-) in the intracellular. Polyphosphate:D-glucose 6-phosphotransferase (EC 2.7.1.63), encoded by EDI_295250. KEGG R02189.
- H(+) + ADP + beta-D-fructofuranose 6-phosphate(2-) <=> beta-D-fructofuranose + ATP in the intracellular. ATP:D-fructose 6-phosphotransferase (EC 2.7.1.1, 2.7.1.4), encoded by EDI_295250 or EDI_079180. KEGG R00760, R00867.
- beta-D-fructofuranose 6-phosphate(2-) <=> D-mannopyranose 6-phosphate(2-) in the intracellular. D-mannose-6-phosphate aldose-ketose-isomerase (EC 5.3.1.8), encoded by EDI_074350. KEGG R00772, R01819.
- H(+) + D-mannopyranose 6-phosphate(2-) + ADP <=> D-mannopyranose + ATP in the intracellular. ATP:D-mannose 6-phosphotransferase (EC 2.7.1.1, 2.7.1.7), encoded by EDI_295250. KEGG R01326.
- 2 H(+) + D-mannopyranose 6-phosphate(2-) + Protein histidine <=> D-mannopyranose + Protein N(pi)-phospho-L-histidine in the intracellular. Protein-N(pai)-phosphohistidine:sugar N(pai)-phosphotransferase (EC 2.7.1.69), encoded by EDI_295250. KEGG R02630.
- alpha-D-mannose 1-phosphate(2-) <=> D-mannopyranose 6-phosphate(2-) in the intracellular. D-mannose 6-phosphate 1,6-phosphomutase (EC 5.4.2.8), encoded by EDI_127230 or EDI_165190. KEGG R01818.
- H(+) + 2-ammonio-2-deoxy-D-glucopyranose 6-phosphate(1-) + ADP <=> ATP + 2-ammonio-2-deoxy-D-glucopyranose in the intracellular. ATP:D-glucosamine 6-phosphotransferase (EC 2.7.1.1, 2.7.1.59, 2.7.1.8), encoded by EDI_295250. KEGG R01961.
- H2O + N-acetyl-D-glucosamine 6-phosphate <=> acetate + 2-ammonio-2-deoxy-D-glucopyranose 6-phosphate(1-) in the intracellular. N-Acetyl-D-glucosamine-6-phosphate amidohydrolase (EC 3.5.1.25), encoded by EDI_272940. KEGG R02059.
- N,N'-diacetylchitobiose + H2O <=> 2 N-acetyl-D-glucosamine in the intracellular. chitobiose N-acetylglucosaminohydrolase (EC 3.2.1.52), encoded by EDI_097190 or EDI_146160 or EDI_335100. KEGG R00022, R06141.
- H2O + chitin <=> N-acetyl-D-glucosamine + chitin in the intracellular. D-Mannitol:NAD+ 2-oxidoreductase (EC 3.2.1.14), encoded by EDI_120190. KEGG R01206, R06081.
- H2O + chitin <=> N-acetyl-D-glucosaminide + chitin in the intracellular. [1,4-(N-Acetyl-beta-D-glucosaminyl)]n glycanohydrolase (EC 3.2.1.14), encoded by EDI_120190. KEGG R02334, R06082.
- UDP + chitin <=> UDP-N-acetyl-alpha-D-glucosamine(2-) + chitin in the intracellular. UDP-N-acetyl-D-glucosamine:chitin 4-beta-N-acetylglucosaminyl-transferase (EC 2.4.1.16), encoded by EDI_271680. KEGG R02335, R06028.
- H(+) + GTP + alpha-D-mannose 1-phosphate(2-) <=> diphosphate(3-) + GDP-alpha-D-mannose in the intracellular. GTP:alpha-D-mannose-1-phosphate guanylyltransferase (EC 2.7.7.13), encoded by EDI_315800. KEGG R00885.
- H(+) + GDP-alpha-D-mannose + phosphate <=> H(+) + GDP(2-) + alpha-D-mannose 1-phosphate(2-) in the intracellular. GDP:D-mannose-1-phosphate guanylyltransferase (EC 2.7.7.22), encoded by EDI_315800. KEGG R00883.

Subsystem: Amino sugar and nucleotide sugar metabolism